Coenzyme metabolism > tetrahydrofolate metabolism > p-aminobenzoate biosynthesis > aminodeoxychorismate synthase
Saccharum spontaneum, MapMan bin assignment (PLAZA 5.0)

Identifier: 7.5.1.1
Parent bin: Coenzyme metabolism > tetrahydrofolate metabolism > p-aminobenzoate biosynthesis

Genes assigned to this bin (5):
- Sspon.08G0002250-1A
- Sspon.08G0002250-1P
- Sspon.08G0002250-2C
- Sspon.08G0002250-3D
- Sspon.08G0017920-1B
